fatty acid beta-oxidation VI (peroxisome) in Hypericibacter adhaerens
Subsystem of Hypericibacter-adhaerens (paromita98/RECONSTRUCTION-OF-GENOME-SCALE-METABOLIC-MODEL), a genome-scale metabolic model of Hypericibacter adhaerens. It holds 65 reactions and 7 genes.

reaction | equation | compartment | EC | gene rule | PMID
Succinyl-CoA:acetyl-CoA C-acyltransferase | CoA + 3-Oxoadipyl-CoA => Acetyl-CoA + Succinyl-CoA | cytosol | 2.3.1.9, 2.3.1.16 | NZ_CP042582_1_4502391_4503671 or NZ_CP042582_1_4973085_4971922 | -
acetyl-CoA:propanoyl-CoA 2-C-acetyltransferase | Acetyl-CoA + Propionyl-CoA <=> CoA + 2-Methylacetoacetyl-CoA | cytosol | 2.3.1.9, 2.3.1.16 | NZ_CP042582_1_4502391_4503671 or NZ_CP042582_1_4973085_4971922 | -
butanoyl-CoA:acetyl-CoA C-butanoyltransferase | Acetyl-CoA + Butyryl-CoA <=> CoA + 3-Oxohexanoyl-CoA | cytosol | 2.3.1.9, 2.3.1.16 | NZ_CP042582_1_4502391_4503671 or NZ_CP042582_1_4973085_4971922 | -
(S)-Hydroxyhexanoyl-CoA:NAD+ oxidoreductase | NAD + (S)-Hydroxyhexanoyl-CoA <=> H+ + NADH + 3-Oxohexanoyl-CoA | cytosol | 1.1.1.35 | NZ_CP042582_1_2038860_2039690 or NZ_CP042582_1_4930486_4931340 | -
Octanoyl-CoA:acetyl-CoA C-acyltransferase | Acetyl-CoA + Octanoyl-CoA <=> CoA + 3-Oxodecanoyl-CoA | cytosol | 2.3.1.9, 2.3.1.16 | NZ_CP042582_1_4502391_4503671 or NZ_CP042582_1_4973085_4971922 | -
(S)-Hydroxydecanoyl-CoA:NAD+ oxidoreductase | NAD + (S)-Hydroxydecanoyl-CoA <=> H+ + NADH + 3-Oxodecanoyl-CoA | cytosol | 1.1.1.35 | NZ_CP042582_1_2038860_2039690 or NZ_CP042582_1_4930486_4931340 | -
myristoyl-CoA:acetylCoA C-myristoyltransferase | Acetyl-CoA + Myristoyl-CoA <=> CoA + 3-Oxopalmitoyl-CoA | cytosol | 2.3.1.9, 2.3.1.16 | NZ_CP042582_1_4502391_4503671 or NZ_CP042582_1_4973085_4971922 | -
(S)-3-Hydroxyhexadecanoyl-CoA:NAD+ oxidoreductase | NAD + (S)-3-Hydroxyhexadecanoyl-CoA <=> H+ + NADH + 3-Oxopalmitoyl-CoA | cytosol | 1.1.1.35 | NZ_CP042582_1_2038860_2039690 or NZ_CP042582_1_4930486_4931340 | -
Decanoyl-CoA:acetyl-CoA C-acyltransferase | Acetyl-CoA + Decanoyl-CoA <=> CoA + 3-Oxododecanoyl-CoA | cytosol | 2.3.1.9, 2.3.1.16 | NZ_CP042582_1_4502391_4503671 or NZ_CP042582_1_4973085_4971922 | -
(S)-3-Hydroxydodecanoyl-CoA:NAD+ oxidoreductase | NAD + (S)-3-Hydroxydodecanoyl-CoA <=> H+ + NADH + 3-Oxododecanoyl-CoA | cytosol | 1.1.1.35 | NZ_CP042582_1_2038860_2039690 or NZ_CP042582_1_4930486_4931340 | -
Hexanoyl-CoA:acetyl-CoA C-acyltransferase | Acetyl-CoA + Hexanoyl-CoA <=> CoA + 3-Oxooctanoyl-CoA | cytosol | 2.3.1.9, 2.3.1.16 | NZ_CP042582_1_4502391_4503671 or NZ_CP042582_1_4973085_4971922 | -
(S)-Hydroxyoctanoyl-CoA:NAD+ oxidoreductase | NAD + (S)-Hydroxyoctanoyl-CoA <=> H+ + NADH + 3-Oxooctanoyl-CoA | cytosol | 1.1.1.35 | NZ_CP042582_1_2038860_2039690 or NZ_CP042582_1_4930486_4931340 | -
rxn03796 | CoA + Benzoyl acetyl-CoA <=> H+ + Acetyl-CoA + Benzoyl-CoA | cytosol | 2.3.1.9, 2.3.1.16 | NZ_CP042582_1_4502391_4503671 or NZ_CP042582_1_4973085_4971922 | -
Acyl-CoA:acetyl-CoA C-acyltransferase | Acetyl-CoA + Acyl-CoA <=> CoA + 3-Oxoacyl-CoA | cytosol | 2.3.1.9, 2.3.1.16 | NZ_CP042582_1_4502391_4503671 or NZ_CP042582_1_4973085_4971922 | -
(3S)-3-Hydroxyacyl-CoA:NAD+ oxidoreductase | NAD + (S)-3-Hydroxyacyl-CoA <=> H+ + NADH + 3-Oxoacyl-CoA | cytosol | 1.1.1.35 | NZ_CP042582_1_2038860_2039690 or NZ_CP042582_1_4930486_4931340 | -
Lauroyl-CoA:acetyl-CoA C-acyltransferase | Acetyl-CoA + Lauroyl-CoA <=> CoA + 3-Oxotetradecanoyl-CoA | cytosol | 2.3.1.9, 2.3.1.16 | NZ_CP042582_1_4502391_4503671 or NZ_CP042582_1_4973085_4971922 | -
(S)-3-Hydroxytetradecanoyl-CoA:NAD+ oxidoreductase | H+ + NADH + 3-Oxotetradecanoyl-CoA => NAD + (S)-3-Hydroxytetradecanoyl-CoA | cytosol | 1.1.1.35 | NZ_CP042582_1_2038860_2039690 or NZ_CP042582_1_4930486_4931340 | -
(S)-3-Hydroxytetradecanoyl-CoA hydro-lyase | (S)-3-Hydroxytetradecanoyl-CoA <=> H2O + (2E)-Tetradecenoyl-CoA | cytosol | 4.2.1.17 | NZ_CP042582_1_5863069_5863842 | -
rxn07681 | Acetyl-CoA + OPC6-CoA <=> CoA + 3-Oxo-OPC8-CoA | cytosol | 2.3.1.9, 2.3.1.16 | NZ_CP042582_1_4502391_4503671 or NZ_CP042582_1_4973085_4971922 | -
rxn07680 | NAD + 3-Hydroxy-OPC8-CoA <=> H+ + NADH + 3-Oxo-OPC8-CoA | cytosol | 1.1.1.35 | NZ_CP042582_1_2038860_2039690 or NZ_CP042582_1_4930486_4931340 | -
rxn07685 | Acetyl-CoA + OPC4-CoA <=> CoA + 3-Oxo-OPC6-CoA | cytosol | 2.3.1.9, 2.3.1.16 | NZ_CP042582_1_4502391_4503671 or NZ_CP042582_1_4973085_4971922 | -
rxn07684 | NAD + 3-Hydroxy-OPC6-CoA <=> H+ + NADH + 3-Oxo-OPC6-CoA | cytosol | 1.1.1.35 | NZ_CP042582_1_2038860_2039690 or NZ_CP042582_1_4930486_4931340 | -
rxn07689 | Acetyl-CoA + (+)-7-Isojasmonic acid CoA <=> CoA + 3-Oxo-OPC4-CoA | cytosol | 2.3.1.9, 2.3.1.16 | NZ_CP042582_1_4502391_4503671 or NZ_CP042582_1_4973085_4971922 | -
rxn07688 | NAD + 3-Hydroxy-OPC4-CoA <=> H+ + NADH + 3-Oxo-OPC4-CoA | cytosol | 1.1.1.35 | NZ_CP042582_1_2038860_2039690 or NZ_CP042582_1_4930486_4931340 | -
rxn07727 | Acetyl-CoA + (4Z,7Z,10Z,13Z,16Z,19Z)-Docosahexaenoyl-CoA <=> CoA + (6Z,9Z,12Z,15Z,18Z,21Z)-3-Oxotetracosahexa-6,9,12,15,18,21-enoyl-CoA | cytosol | 2.3.1.9, 2.3.1.16 | NZ_CP042582_1_4502391_4503671 or NZ_CP042582_1_4973085_4971922 | -
rxn07743 | Acetyl-CoA + (4Z,7Z,10Z,13Z,16Z)-Docosapentaenoyl-CoA <=> CoA + (6Z,9Z,12Z,15Z,18Z)-3-Oxotetracosapenta-6,9,12,15,18-enoyl-CoA | cytosol | 2.3.1.9, 2.3.1.16 | NZ_CP042582_1_4502391_4503671 or NZ_CP042582_1_4973085_4971922 | -
7-methyl-3-oxo-6-octenoyl-CoA:acetyl-CoA C-acyltransferase | CoA + 7-Methyl-3-oxo-6-octenoyl-CoA <=> Acetyl-CoA + 5-Methylhex-4-enoyl-CoA | cytosol | 2.3.1.9, 2.3.1.16 | NZ_CP042582_1_4502391_4503671 or NZ_CP042582_1_4973085_4971922 | -
3-methylcrotonyl-CoA:acetyl-CoA C-acyltransferase | CoA + 5-Methyl-3-oxo-4-hexenoyl-CoA <=> H+ + Acetyl-CoA + Dimethylacryloyl-CoA | cytosol | 2.3.1.9, 2.3.1.16 | NZ_CP042582_1_4502391_4503671 or NZ_CP042582_1_4973085_4971922 | -
3-Hydroxyisopentyl-CoA hydro-lyase | 3-Hydroxyisovaleryl-CoA <=> H2O + H+ + Dimethylacryloyl-CoA | cytosol | 4.2.1.17 | NZ_CP042582_1_5863069_5863842 | -
(S)-3-Hydroxybutanoyl-CoA:NAD+ oxidoreductase | NAD + (S)-3-Hydroxybutyryl-CoA <=> H+ + NADH + Acetoacetyl-CoA | cytosol | 1.1.1.35 | NZ_CP042582_1_2038860_2039690 or NZ_CP042582_1_4930486_4931340 | -
3-Hydroxypropionyl-CoA hydro-lyase | 3-Hydroxypropanoyl-CoA <=> H2O + Acrylyl-CoA | cytosol | 4.2.1.17 | NZ_CP042582_1_5863069_5863842 | -
(S)-3-Hydroxydodecanoyl-CoA hydro-lyase | (S)-3-Hydroxydodecanoyl-CoA <=> H2O + (2E)-Dodecenoyl-CoA | cytosol | 4.2.1.17 | NZ_CP042582_1_5863069_5863842 | -
(2S,3S)-3-Hydroxy-2-methylbutanoyl-CoA hydro-liase | 2-methyl-3-hydroxy-butyryl-CoA <=> H2O + Tiglyl-CoA | cytosol | 4.2.1.17 | NZ_CP042582_1_5863069_5863842 | -
Enoyl-CoA-hydratase-1 | H2O + H+ + Tiglyl-CoA <=> 3-Hydroxy-2-methyl-butyryl-CoA | cytosol | 4.2.1.17 | NZ_CP042582_1_5863069_5863842 | -
(S)-3-Hydroxyisobutyryl-CoA hydro-lyase | H2O + Methacrylyl-CoA <=> (S)-3-Hydroxyisobutyryl-CoA | cytosol | 4.2.1.17 | NZ_CP042582_1_5863069_5863842 | -
(S)-3-Hydroxyhexadecanoyl-CoA hydro-lyase | (S)-3-Hydroxyhexadecanoyl-CoA <=> H2O + (2E)-Hexadecenoyl-CoA | cytosol | 4.2.1.17 | NZ_CP042582_1_5863069_5863842 | -
(S)-Hydroxydecanoyl-CoA hydro-lyase | (S)-Hydroxydecanoyl-CoA <=> H2O + (2E)-Decenoyl-CoA | cytosol | 4.2.1.17 | NZ_CP042582_1_5863069_5863842 | -
(S)-Hydroxyoctanoyl-CoA hydro-lyase | (S)-Hydroxyoctanoyl-CoA <=> H2O + (2E)-Octenoyl-CoA | cytosol | 4.2.1.17 | NZ_CP042582_1_5863069_5863842 | -
(S)-Hydroxyhexanoyl-CoA hydro-lyase | (S)-Hydroxyhexanoyl-CoA <=> H2O + (2E)-Hexenoyl-CoA | cytosol | 4.2.1.17 | NZ_CP042582_1_5863069_5863842 | -
3alpha,7alpha,24-trihydroxy-5beta-cholestanoyl-CoA:NAD+ oxidoreductase | NAD + 3alpha,7alpha,24-Trihydroxy-5beta-cholestanoyl-CoA <=> H+ + NADH + 3alpha,7alpha-Dihydroxy-5beta-24-oxocholestanoyl-CoA | cytosol | 1.1.1.35 | NZ_CP042582_1_2038860_2039690 or NZ_CP042582_1_4930486_4931340 | -
acetyl-CoA C-acyltransferase, putative / 3-ketoacyl-CoA thiolase, putative | CoA + 3alpha,7alpha-Dihydroxy-5beta-24-oxocholestanoyl-CoA => Propionyl-CoA + Chenodeoxyglycocholoyl-CoA | cytosol | 2.3.1.9, 2.3.1.16 | NZ_CP042582_1_4502391_4503671 or NZ_CP042582_1_4973085_4971922 | -
3alpha,7alpha,12alpha,24-tetrahydroxy-5beta-cholestanoyl-CoA:NAD+ oxidoreductase | NAD + 3alpha,7alpha,12alpha,24-Tetrahydroxy-5beta-cholestanoyl-CoA <=> H+ + NADH + 3alpha,7alpha,12alpha-Trihydroxy-5beta-24-oxocholestanoyl-CoA | cytosol | 1.1.1.35 | NZ_CP042582_1_2038860_2039690 or NZ_CP042582_1_4930486_4931340 | -
3alpha,7alpha,12alpha,24-tetrahydroxy-5beta-cholestanoyl-CoA:NAD+ oxidoreductase | NAD + (24R,25R)-3alpha,7alpha,12alpha,24-Tetrahydroxy-5beta-cholestan-26- oyl-CoA <=> H+ + NADH + 3alpha,7alpha,12alpha-Trihydroxy-5beta-24-oxocholestanoyl-CoA | cytosol | 1.1.1.35 | NZ_CP042582_1_2038860_2039690 or NZ_CP042582_1_4930486_4931340 | -
(3S)-3-Hydroxyacyl-CoA:NAD+ oxidoreductase | NAD + (Hydroxymethylphenyl)succinyl-CoA <=> H+ + NADH + Benzoylsuccinyl-CoA | cytosol | 1.1.1.35 | NZ_CP042582_1_2038860_2039690 or NZ_CP042582_1_4930486_4931340 | -
cis-2-Methyl-5-isopropylhexa-2,5-dienoyl-CoA hydro-lyase | H2O + cis-2-Methyl-5-isopropylhexa-2,5-dienoyl-CoA <=> 3-Hydroxy-2,6-dimethyl-5-methylene-heptanoyl-CoA | cytosol | 4.2.1.17 | NZ_CP042582_1_5863069_5863842 | -
trans-2-Methyl-5-isopropylhexa-2,5-dienoyl-CoA hydro-lyase | H2O + trans-2-Methyl-5-isopropylhexa-2,5-dienoyl-CoA <=> 3-Hydroxy-2,6-dimethyl-5-methylene-heptanoyl-CoA | cytosol | 4.2.1.17 | NZ_CP042582_1_5863069_5863842 | -
(S)-3-hydroxyacyl-CoA:NAD+ oxidoreductase | H+ + NADH + 3-Oxoadipyl-CoA => NAD + (3S)-3-Hydroxyadipyl-CoA | cytosol | 1.1.1.35 | NZ_CP042582_1_2038860_2039690 or NZ_CP042582_1_4930486_4931340 | -
(3S)-3-hydroxyacyl-CoA hydro-lyase | H2O + 5-Carboxy-2-pentenoyl-CoA <=> H+ + (3S)-3-Hydroxyadipyl-CoA | cytosol | 4.2.1.17 | NZ_CP042582_1_5863069_5863842 | -
(3S)-3-Hydroxyacyl-CoA hydro-lyase | (S)-3-Hydroxyacyl-CoA <=> H2O + trans-2-Enoyl-CoA | cytosol | 4.2.1.17 | NZ_CP042582_1_5863069_5863842 | -
(3R)-3-Hydroxyacyl-CoA hydro-lyase | (R)-3-Hydroxyacyl-CoA <=> H2O + cis-2,3-Dehydroacyl-CoA | cytosol | 4.2.1.17 | NZ_CP042582_1_5863069_5863842 | -
rxn07679 | 3-Hydroxy-OPC8-CoA <=> H2O + trans-2-Enoyl-OPC8-CoA | cytosol | 4.2.1.17 | NZ_CP042582_1_5863069_5863842 | -
rxn07683 | 3-Hydroxy-OPC6-CoA <=> H2O + trans-2-Enoyl-OPC6-CoA | cytosol | 4.2.1.17 | NZ_CP042582_1_5863069_5863842 | -
rxn07687 | 3-Hydroxy-OPC4-CoA <=> H2O + trans-2-Enoyl-OPC4-CoA | cytosol | 4.2.1.17 | NZ_CP042582_1_5863069_5863842 | -
3-hydroxy-5-methylhex-4-enoyl-CoA hydro-lyase | H2O + (2E)-5-Methylhexa-2,4-dienoyl-CoA <=> 3-Hydroxy-5-methylhex-4-enoyl-CoA | cytosol | 4.2.1.17 | NZ_CP042582_1_5863069_5863842 | -
3-hydroxy-5-methylhex-4-enoyl-CoA:NAD+ oxidoreductase | NAD + 3-Hydroxy-5-methylhex-4-enoyl-CoA <=> H+ + NADH + 5-Methyl-3-oxo-4-hexenoyl-CoA | cytosol | 1.1.1.35 | NZ_CP042582_1_2038860_2039690 or NZ_CP042582_1_4930486_4931340 | -
3-hydroxyacyl-CoA dehydratase (3-hydroxyoctadecanoyl-CoA) | (S)-3-Hydroxyoctadecanoyl-CoA <=> H2O + (2E)-Octadecenoyl-CoA | cytosol | 4.2.1.17 | NZ_CP042582_1_5863069_5863842 | -
3-hydroxyacyl-CoA dehydrogenase (3-oxooctadecanoyl-CoA) | NAD + (S)-3-Hydroxyoctadecanoyl-CoA => H+ + NADH + 3-Oxostearoyl-CoA | cytosol | 1.1.1.35 | NZ_CP042582_1_2038860_2039690 or NZ_CP042582_1_4930486_4931340 | -
3-ketoacyl-CoA thiolase | CoA + 3-Oxostearoyl-CoA => H+ + Acetyl-CoA + Palmitoyl-CoA | cytosol | 2.3.1.9, 2.3.1.16 | NZ_CP042582_1_4502391_4503671 or NZ_CP042582_1_4973085_4971922 | -
acyl-CoA oxidase (hexadecanoyl-CoA), peroxisomal | O2 + Palmitoyl-CoA => H2O2 + (2E)-Hexadecenoyl-CoA | cytosol | 1.3.3.6 | NZ_CP042582_1_3042916_3044061 | -
acyl-CoA oxidase (octadecanoyl-CoA), peroxisomal | H+ + O2 + strcoa => H2O2 + (2E)-Octadecenoyl-CoA | cytosol | 1.3.3.6 | NZ_CP042582_1_3042916_3044061 | -
acyl-CoA oxidase | O2 + Myristoyl-CoA => H2O2 + (2E)-Tetradecenoyl-CoA | cytosol | 1.3.3.6 | NZ_CP042582_1_3042916_3044061 | -
acyl-CoA oxidase (dodecanoyl-CoA), peroxisomal | O2 + Lauroyl-CoA => H2O2 + (2E)-Dodecenoyl-CoA | cytosol | 1.3.3.6 | NZ_CP042582_1_3042916_3044061 | -
acyl-CoA oxidase (decanoyl-CoA), peroxisomal | O2 + Decanoyl-CoA => H2O2 + (2E)-Decenoyl-CoA | cytosol | 1.3.3.6 | NZ_CP042582_1_3042916_3044061 | -
Enoyl-CoA hydratase | H2O + H+ + Methacrylyl-CoA <=> 3-Hydroxyisobutyryl-CoA | cytosol | 4.2.1.17 | NZ_CP042582_1_5863069_5863842 | -
3-Hydroxy-2-methylpropanoate:NAD+ oxidoreductase | NAD + (2R)-3-hydroxy-2-methylpropanoate <=> H+ + NADH + (2S)-2-methyl-3-oxopropanoate | cytosol | 1.1.1.35 | NZ_CP042582_1_2038860_2039690 or NZ_CP042582_1_3379405_3378527 or NZ_CP042582_1_4930486_4931340 | -

Genes: NZ_CP042582_1_4502391_4503671, NZ_CP042582_1_4973085_4971922, NZ_CP042582_1_2038860_2039690, NZ_CP042582_1_4930486_4931340, NZ_CP042582_1_5863069_5863842, NZ_CP042582_1_3042916_3044061, NZ_CP042582_1_3379405_3378527